Organism: Kangiella koreensis DSM 16069. Proteins placed by automatic annotation (unreviewed entries).

Sub-pathway: heme O from protoheme
Step 1 of 1: heme o synthase (EC 2.5.1.141). Genes: cyoE (Kkor_2332, C7R8H6)
  heme b + (2E,6E)-farnesyl diphosphate + H2O = Fe(II)-heme o + diphosphate [RHEA:28070]

Pathway: heme O biosynthesis (porphyrin-containing compound metabolism) in Kangiella koreensis DSM 16069.
